Serotonin biosynthesis in Gorilla gorilla gorilla

Class: Aromatic compound metabolism. Proteins placed by automatic annotation (unreviewed entries).

Sub-pathway: serotonin from L-tryptophan
Step 1 of 2: tryptophan 5-monooxygenase (EC 1.14.16.4). Genes: TPH2 (G3RB08), TPH1 (G3RMB3)
  (6R)-L-erythro-5,6,7,8-tetrahydrobiopterin + L-tryptophan + O2 = 5-hydroxy-L-tryptophan + (4aS,6R)-4a-hydroxy-L-erythro-5,6,7,8-tetrahydrobiopterin [RHEA:16709]
